EMBL GEMs Gryllotalpicola ginsengisoli DSM 22003: genome-scale metabolic model of Gryllotalpicola ginsengisoli DSM 22003
Built automatically with CarveMe from the RefSeq genome (Machado et al. 2018, PMID 30192979).

The model has 1322 reactions, 985 metabolites and 668 genes. Metabolites by compartment: cytosol 732, extracellular space 131, periplasm 122.
The model file names no subsystems; reactions are grouped by the subsystem or pathway that their identifiers have in BiGG, VMH, KEGG or MetaCyc, so a group may be only a fragment of its pathway.

Subsystems (reactions, genes):
- Exchange and demand reactions: 131, 0
- Glycerophospholipid metabolism: 97, 14
- Transport, Inner Membrane: 93, 37
- Cell Envelope Biosynthesis: 93, 42
- Nucleotide Salvage Pathway: 89, 54
- Cofactor and Prosthetic Group Biosynthesis: 86, 79
- Alternate Carbon Metabolism: 75, 70
- Transport: 72, 68
- Membrane Lipid Metabolism: 41, 5
- Transport, Outer Membrane Porin: 29, 1
- Transport, extracellular: 29, 15
- Glycolysis / Gluconeogenesis: 24, 34
- Arginine and proline metabolism: 22, 22
- Inorganic Ion Transport and Metabolism: 22, 10
- Purine and Pyrimidine Biosynthesis: 21, 23
- Methionine Metabolism: 20, 15
- Tyrosine, Tryptophan, and Phenylalanine Metabolism: 19, 22
- Valine, leucine, and isoleucine metabolism: 18, 12
- Oxidative Phosphorylation: 16, 19
- Citric Acid Cycle: 14, 18
- Threonine and Lysine Metabolism: 14, 20
- Folate Metabolism: 13, 12
- Pyruvate metabolism: 11, 11
- Reactions with no subsystem: 11, 8
- Cysteine Metabolism: 10, 9
- Histidine metabolism: 10, 12
- Glycine and Serine Metabolism: 9, 9
- Pentose phosphate pathway: 9, 11
- PHAs Metabolism: 8, 1
- Aromatic Compounds Degradation, B Ketoadipate pathway: 8, 10
- Transport, Outer Membrane: 8, 1
- Carbohydrates and related molecules: 8, 4
- Redox Metabolism: 7, 9
- Phosphate and sulfur: 7, 1
- 4 hydroxyphenylacetate catabolism: 6, 5
- Nitrogen metabolism: 6, 4
- Lysine metabolism: 6, 4
- Fatty Acid Metabolism: 6, 2
- Xylan Metabolism: 6, 3
- Alanine and Aspartate Metabolism: 5, 7
- Sulfur metabolism: 5, 4
- Anaplerotic Reactions: 5, 6
- Lipids: 4, 1
- Amino Acid Metabolism: 4, 5
- Polyprenyl Metabolism: 4, 1
- Lipopolysaccharide Biosynthesis / Recycling: 4, 0
- Murein Recycling: 3, 6
- Fatty Acid Degradation: 3, 5
- Nucleotide Metabolism: 3, 3
- Purine metabolism: 3, 2
- TCA cycle: 3, 6
- Glycerolipid metabolism: 3, 4
- Methylglyoxal Metabolism: 3, 7
- Starch and sucrose metabolism: 3, 4
- Fatty acid activation: 3, 4
- Fructose and mannose metabolism: 3, 3
- Galactose metabolism: 3, 1
- Glycine, serine, alanine, and threonine metabolism: 3, 2
- Mannan Metabolism: 3, 1
- Amino acids and related molecules: 3, 2
- Aromatic Acid Breakdown: 2, 1
- Propanoate metabolism: 2, 2
- Glycine, serine and threonine metabolism: 2, 2
- Aromatic Compounds Degradation, Toluene Pathway: 2, 2
- Pyrimidine metabolism: 2, 2
- Secondary transporters: 2, 0
- Folate biosynthesis: 2, 0
- Riboflavin metabolism: 2, 2
- Central Metabolism: 2, 4
- Glutamate metabolism: 2, 3
- Glucan Metabolism: 2, 2
- Glyoxylate and dicarboxylate metabolism: 2, 3
- Glyoxylate Metabolism: 2, 2
- Tyrosine metabolism: 2, 3
- Vitamins and Cofactor Biosynthesis: 2, 2
- Sugar Metabolism: 2, 2
- NAD Metabolism: 2, 1
- Biomass and maintenance functions: 2, 3
- Gluconeogenesis: 2, 1
- Respiration: 2, 2
- Benzoate degradation: 1, 1
- Urea cycle and metabolism of amino groups: 1, 1
- Aminosugars metabolism: 1, 1
- Pyruvate Met: 1, 1
- IMP Biosynthesis: 1, 2
- Ubiquinone Biosynthesis: 1, 1
- Starch metabolism: 1, 1
- ATP-driven transport: 1, 3
- Aromatic Compound degradation: 1, 1
- Other Amino Acid Metabolism: 1, 0
- UTP/CTP de novo Synthesis: 1, 1
- Valine, leucine and isoleucine degradation: 1, 0
- Membrane bioenergetics: 1, 0
- One carbon pool by folate: 1, 0
- Putative Transporters: 1, 0
- Glycogen Metabolism: 1, 1
- Glutathione metabolism: 1, 1
- Butanoate metabolism: 1, 1
- Respiratory chain: 1, 0
- Laminarine Metabolism: 1, 2
- 1 2 Propanediol Catabolism: 1, 0
- Inositol Metabolism: 1, 1
- Energy Metabolism: 1, 1
- Nicotinate and nicotinamide metabolism: 1, 1
- Other: 1, 0
- Photorespiration/Glyoxylate Degredation: 1, 0
- CoA Biosynthesis: 1, 1
- Alternate Carbon source: 1, 0
- Cofactor Metabolism: 1, 1
- Oxidoreduction of electron transfer metabolites: 1, 1
- Sulfur Cysteine and methionine metabolism: 1, 0
- Lipopolysaccharide biosynthesis: 1, 1
- Cofactor and Prosthetic Group Metabolism: 1, 4
- Tryptophan metabolism: 1, 3
- Nucleotides and nucleic acids: 1, 0

Biomass reaction Biomass reaction: 0.000215957 10-Formyltetrahydrofolate + 0.497466 L-Alanine + 0.000215957 S-Adenosyl-L-methionine + 0.286451 L-Arginine + 0.233442 L-Asparagine + 0.233442 L-Aspartate + 52.4155 ATP + 0.00504062 Calcium + 0.00504062 Chloride + 0.000557809 Coenzyme A + 9.68419e-05 Co2+ + 0.129292 CTP + 0.000686609 Cu2+ + 0.0886878 L-Cysteine + 0.0253397 DATP + 0.0261638 DCTP + 0.0261638 DGTP + 0.0253397 DTTP + 0.000215957 Flavin adenine dinucleotide oxidized + 0.00650293 Fe2+ + 0.00756142 Fe3+ + 0.254849 L-Glutamine + 0.254849 L-Glutamate + 0.59329 Glycine + 0.208303 GTP + 47.0666 H2O + 0.0917461 L-Histidine + 0.281354 L-Isoleucine + 0.189029 Potassium + 0.436303 L-Leucine + 0.332324 L-Lysine + 0.148832 L-Methionine + 0.00840103 Magnesium + 0.000215957 5,10-Methylenetetrahydrofolate + 0.000669178 Mn2+ + 9.68419e-05 Menaquinol 8 + 0.00177318 Nicotinamide adenine dinucleotide + 0.000432883 Nicotinamide adenine dinucleotide phosphate + 0.179414 L-Phenylalanine + 0.214074 L-Proline + 0.000215957 Pyridoxal 5'-phosphate + 0.000215957 Riboflavin + 0.208977 L-Serine + 0.004201 Sulfate + 0.000215957 5,6,7,8-Tetrahydrofolate + 0.000215957 Thiamine diphosphate + 0.245675 L-Threonine + 0.0550478 L-Tryptophan + 0.133541 L-Tyrosine + 0.0968419 Undecaprenyl-diphospho-N-acetylmuramoyl-(N-acetylglucosamine)-L-ala-D-glu-meso-2,6-diaminopimeloyl-D-ala-D-ala + 0.139553 UTP + 0.409798 L-Valine + 0.000330231 Zinc => 52.2462 ADP + 52.2462 H+ + 52.242 Phosphate + 0.749462 Diphosphate